2-deoxy-D-ribose 1-phosphate degradation in Gordonia neofelifaecis NRRL B-59395

Class: Carbohydrate degradation. Proteins placed by automatic annotation (unreviewed entries).

Sub-pathway: D-glyceraldehyde 3-phosphate and acetaldehyde from 2-deoxy-alpha-D-ribose 1-phosphate
Step 2 of 2: deoxyribose-phosphate aldolase (EC 4.1.2.4). Genes: deoC (SCNU_13909, F1YLJ0)
  2-deoxy-D-ribose 5-phosphate = D-glyceraldehyde 3-phosphate + acetaldehyde [RHEA:12821]
